# Vitamin B6 metabolism - Pseudodesulfovibrio sediminis
KEGG pathway psef00750
Organism: Pseudodesulfovibrio sediminis (Prokaryotes > Bacteria > Thermodesulfobacteriota > Pseudodesulfovibrio)
Genes are placed on KEGG's reference pathway by orthology. The organism may not use every step.
Class: Metabolism > Metabolism of cofactors and vitamins

Reactions
O-Phospho-4-hydroxy-L-threonine => 2-Amino-3-oxo-4-phosphonooxybutyrate. O-Phospho-4-hydroxy-L-threonine + NAD+ <=> 2-Amino-3-oxo-4-phosphonooxybutyrate + NADH + H+ (R05681, EC 1.1.1.262). Catalysed by 4-hydroxythreonine-4-phosphate dehydrogenase: PSDVSF_34580.
2-Amino-3-oxo-4-phosphonooxybutyrate => 3-Amino-2-oxopropyl phosphate. 2-Amino-3-oxo-4-phosphonooxybutyrate <=> 3-Amino-2-oxopropyl phosphate + CO2 (R07406, EC 1.1.1.262). Catalysed by 4-hydroxythreonine-4-phosphate dehydrogenase: PSDVSF_34580.
3-Amino-2-oxopropyl phosphate => Pyridoxine phosphate. 3-Amino-2-oxopropyl phosphate + 1-Deoxy-D-xylulose 5-phosphate <=> Pyridoxine phosphate + Orthophosphate + 2 H2O (R05838, EC 2.6.99.2). Catalysed by pyridoxine 5-phosphate synthase: pdxJ (PSDVSF_02930).
O-Phospho-4-hydroxy-L-threonine => 4-Hydroxy-L-threonine. O-Phospho-4-hydroxy-L-threonine + H2O <=> 4-Hydroxy-L-threonine + Orthophosphate (R05086, EC 4.2.3.1). Catalysed by threonine synthase: thrC (PSDVSF_09540), PSDVSF_11590, PSDVSF_28170.
